MapMan bin: Amino acid metabolism > degradation > gamma-aminobutyrate (GABA) > gamma-aminobutyric acid pyruvate transaminase
Species: Aegilops tauschii
Database: MapMan bin assignment (PLAZA 5.0)
Identifier: 4.2.2.1
Parent bin: Amino acid metabolism > degradation > gamma-aminobutyrate (GABA)

Genes assigned to this bin (2):
- AET7Gv20851100
- AET2Gv20929900
